RNA processing > organelle machinery > pre-RNA splicing > mitochondrial RNA splicing > splicing factor (mPTH)
Manihot esculenta, MapMan bin assignment (MapMan store resource 540)

Identifier: 16.6.1.2.10
Parent bin: RNA processing > organelle machinery > pre-RNA splicing > mitochondrial RNA splicing

Genes assigned to this bin (1):
- LOC110611420 (peptidyl-tRNA hydrolase, mitochondrial)
